Proline degradation in Subdoligranulum variabile DSM 15176

Genome GCF_025152575.1 (Clostridia); 1 of 2 orthologous groups present.

- AdhE, Succinate-semialdehyde dehydrogenase (COG1012; EC 1.2.1.16): NQ490_RS04925 (WP_040917852.1, 459 aa)
  (1) succinate semialdehyde + NADP(+) + H2O = succinate + NADPH + 2 H(+). (2) succinate semialdehyde + NAD(+) + H2O = succinate + NADH + 2 H(+)
Not found in this genome: PutA (COG0506)
